Organism: Rhizorhabdus dicambivorans Ndbn-20, genome GCF_002355275.1 (Alphaproteobacteria); 17 of 23 orthologous groups of one pathway present.

- AroG2, 3-deoxy-D-arabino-heptulosonate 7-phosphate (DAHP) synthase (COG3200; EC 2.5.1.54): CMV14_RS13825 (WP_066963264.1, 458 aa)
- AroB, 3-dehydroquinate synthetase (COG0337; EC 4.2.3.4): CMV14_RS11055 (WP_066958956.1, 366 aa)
- AroQ, 3-dehydroquinate dehydratase (COG0757; EC 4.2.1.10): CMV14_RS17030 (WP_066962041.1, 146 aa)
- AroE, Shikimate 5-dehydrogenase (COG0169; EC 1.1.1.25): CMV14_RS01730 (WP_066960008.1, 284 aa)
- AroK, Shikimate kinase (COG0703; EC 2.7.1.71): CMV14_RS11060 (WP_066959291.1, 180 aa)
- AroA, 5-enolpyruvylshikimate-3-phosphate synthase (COG0128; EC 2.5.1.19): CMV14_RS00140 (WP_066964777.1, 445 aa)
- AroC, Chorismate synthase (COG0082; EC 4.2.3.5): CMV14_RS17225 (WP_066962139.1, 356 aa)
- PheA, Chorismate mutase (COG1605; EC 5.4.99.5): CMV14_RS07245 (WP_139114681.1, 101 aa), CMV14_RS09150 (WP_066964376.1, 107 aa), CMV14_RS21945 (WP_066965701.1, 94 aa)
- PheA2, Prephenate dehydratase (COG0077; EC 4.2.1.51): CMV14_RS17080 (WP_066962065.1, 298 aa)
- TyrA, Prephenate dehydrogenase (COG0287; EC 1.3.1.12): CMV14_RS00870 (WP_066969126.1, 301 aa)
- TrpE, Anthranilate/para-aminobenzoate synthases component I (COG0147): CMV14_RS03735 (WP_066959630.1, 397 aa), CMV14_RS21695 (WP_066966020.1, 439 aa), CMV14_RS23335 (WP_066968712.1, 503 aa)
- PabA, Anthranilate/para-aminobenzoate synthase component II (glutamine amidotransferase) (COG0512): CMV14_RS00390 (WP_066964668.1, 197 aa)
- TrpD, Anthranilate phosphoribosyltransferase glycosyltransferase domain (COG0547; EC 2.4.2.18): CMV14_RS00395 (WP_066964666.1, 328 aa)
- TrpF, Phosphoribosylanthranilate isomerase (COG0135; EC 5.3.1.24): CMV14_RS01365 (WP_066960388.1, 214 aa)
- TrpC, Indole-3-glycerol phosphate synthase (COG0134; EC 4.1.1.48): CMV14_RS00430 (WP_066964649.1, 264 aa)
- TrpA, Tryptophan synthase alpha chain (COG0159; EC 4.2.1.20): CMV14_RS01375 (WP_066959827.1, 272 aa)
- TrpB, Tryptophan synthase beta chain (COG0133; EC 4.2.1.20): CMV14_RS01370 (WP_066959824.1, 408 aa)
Not found in this genome: AroGA (COG2876), AroG1 (COG0722), AroD (COG0710), AroK2 (COG1685), AroH (COG4401), TrpB2 (COG1350)

Pathway or system: Aromatic amino acid biosynthesis.
